A KEGG organism pathway
Organism: Sulfuracidifex metallicus (Prokaryotes > Archaea > Thermoproteota > Sulfuracidifex)
The steps and any description are KEGG's general ones. This genome's genes are matched to them by orthology.

[Reaction sequence 1]
1. Propanoyl-CoA => (S)-Methylmalonyl-CoA. ATP + Propanoyl-CoA + HCO3- <=> ADP + Orthophosphate + (S)-Methylmalonyl-CoA (R01859, EC 6.4.1.3). Catalysed by acetyl-CoA/propionyl-CoA carboxylase: RQ359_001280; acetyl-CoA/propionyl-CoA carboxylase: RQ359_001281; biotin carboxyl carrier protein: RQ359_001279.
2. (S)-Methylmalonyl-CoA <=> (R)-Methylmalonyl-CoA. (R)-Methylmalonyl-CoA <=> (S)-Methylmalonyl-CoA (R02765, EC 5.1.99.1). Catalysed by methylmalonyl-CoA/ethylmalonyl-CoA epimerase: mce (RQ359_001788).
3. (R)-Methylmalonyl-CoA <=> Succinyl-CoA (R00833, EC 5.4.99.2). Catalysed by methylmalonyl-CoA mutase, N-terminal domain: RQ359_001787; methylmalonyl-CoA mutase, C-terminal domain: RQ359_001677.

[Further reactions]
- Propanoyl-CoA <=> Propenoyl-CoA. Electron-transferring flavoprotein + Propanoyl-CoA <=> Reduced electron-transferring flavoprotein + Propenoyl-CoA (R04432, EC 1.3.8.1). Catalysed by butyryl-CoA dehydrogenase: RQ359_002310.
- Oxaloacetate + Propanoyl-CoA <=> 2-Methylcitrate. 2-Methylcitrate + CoA <=> Propanoyl-CoA + Oxaloacetate + H2O (R00931, EC 2.3.3.5). Catalysed by 2-methylcitrate synthase: RQ359_000332.
- 2-Methylcitrate => (Z)-But-2-ene-1,2,3-tricarboxylate. 2-Methylcitrate <=> (Z)-But-2-ene-1,2,3-tricarboxylate + H2O (R04424, EC 4.2.1.79). Catalysed by 2-methylcitrate dehydratase: RQ359_002013.
- (Z)-But-2-ene-1,2,3-tricarboxylate <=> (2S,3R)-3-Hydroxybutane-1,2,3-tricarboxylate. (2S,3R)-3-Hydroxybutane-1,2,3-tricarboxylate <=> (Z)-But-2-ene-1,2,3-tricarboxylate + H2O (R04425, EC 4.2.1.99). Catalysed by aconitate hydratase A / 2-methylisocitrate dehydratase: acnA (RQ359_001019).
- (2S,3R)-3-Hydroxybutane-1,2,3-tricarboxylate <=> Succinate. (2S,3R)-3-Hydroxybutane-1,2,3-tricarboxylate <=> Pyruvate + Succinate (R00409, EC 4.1.3.30). Catalysed by methylisocitrate lyase: prpB (RQ359_002012).
- Propanoyl-CoA <=> Propionyladenylate. Propionyladenylate + CoA <=> AMP + Propanoyl-CoA (R00926, EC 6.2.1.1). Catalysed by acetyl-CoA synthetase: acs (RQ359_002194).
- Propionyladenylate <=> Propanoate. ATP + Propanoate <=> Diphosphate + Propionyladenylate (R01354, EC 6.2.1.1). Catalysed by acetyl-CoA synthetase: acs.
- Propanoate <=> Propanoyl-CoA. ATP + Propanoate + CoA <=> ADP + Orthophosphate + Propanoyl-CoA (R00920, EC 6.2.1.13). Catalysed by acetate---CoA ligase (ADP-forming): RQ359_000286.
- Propanoyl-CoA => 2-Oxobutanoate. 2 Oxidized ferredoxin + 2-Oxobutanoate + CoA <=> 2 Reduced ferredoxin + Propanoyl-CoA + CO2 + 2 H+ (R01199, EC 1.2.7.1). Catalysed by pyruvate ferredoxin oxidoreductase beta subunit: RQ359_000909; pyruvate ferredoxin oxidoreductase delta subunit: RQ359_000911; pyruvate ferredoxin oxidoreductase gamma subunit: RQ359_000912.
- Enzyme N6-(dihydrolipoyl)lysine => Enzyme N6-(lipoyl)lysine. Enzyme N6-(dihydrolipoyl)lysine + NAD+ <=> Enzyme N6-(lipoyl)lysine + NADH + H+ (R07618, EC 1.8.1.4). Catalysed by dihydrolipoyl dehydrogenase: RQ359_000569, RQ359_001045, RQ359_001575, RQ359_002127.
- Acetyl-CoA => Malonyl-CoA. ATP + Acetyl-CoA + HCO3- <=> ADP + Orthophosphate + Malonyl-CoA (R00742, EC 6.4.1.2). Catalysed by acetyl-CoA/propionyl-CoA carboxylase: RQ359_001280; acetyl-CoA/propionyl-CoA carboxylase: RQ359_001281; biotin carboxyl carrier protein: RQ359_001279.
- Succinate <=> Succinyl-CoA. ATP + Succinate + CoA <=> ADP + Orthophosphate + Succinyl-CoA (R00405, EC 6.2.1.5). Catalysed by succinyl-CoA synthetase alpha subunit: sucD (RQ359_001815); succinyl-CoA synthetase beta subunit: RQ359_001814.

This pathway is Propanoate metabolism - Sulfuracidifex metallicus.
KEGG pathway smet00640
Class: Metabolism > Carbohydrate metabolism

[Modules complete in this genome]
- Propanoyl-CoA metabolism, propanoyl-CoA => succinyl-CoA (M00741)
- Methylcitrate cycle (M00982)
